Organism: Triticum turgidum
Source: MapMan bin assignment (PLAZA 5.0)

Genes assigned to this bin (8):
TRITD1Av1G171230, TRITD1Bv1G156760, TRITD2Av1G178520, TRITD2Bv1G147060, TRITD6Av1G081960, TRITD6Bv1G086310, TRITD7Av1G198070, TRITD7Bv1G147450

MapMan bin: Chromatin organisation > post-translational histone modification > histone deacetylation > HD1 histone deacetylase family > class-I histone deacetylase activities > histone deacetylase (HDA8)
Identifier: 12.3.2.1.1.3
Parent bin: Chromatin organisation > post-translational histone modification > histone deacetylation > HD1 histone deacetylase family > class-I histone deacetylase activities
